Organism: Streptomyces montanus. Proteins placed by automatic annotation (unreviewed entries).

Sub-pathway: L-ectoine from L-aspartate 4-semialdehyde
Step 1 of 3: diaminobutyrate--2-oxoglutarate transaminase (EC 2.6.1.76). Genes: ectB (FE633_30220, A0A5R9FM46)
  L-2,4-diaminobutanoate + 2-oxoglutarate = L-aspartate 4-semialdehyde + L-glutamate [RHEA:11160]
Step 2 of 3: diaminobutyrate acetyltransferase (EC 2.3.1.178). Genes: ectA (FE633_30215, A0A5R9FFN1)
  L-2,4-diaminobutanoate + acetyl-CoA = (2S)-4-acetamido-2-aminobutanoate + CoA + H(+) [RHEA:16901]
Step 3 of 3: ectoine synthase (EC 4.2.1.108). Genes: ectC (FE633_30225, A0A5R9FJ77)
  (2S)-4-acetamido-2-aminobutanoate = L-ectoine + H2O [RHEA:17281]

Pathway: ectoine biosynthesis (amine and polyamine biosynthesis) in Streptomyces montanus.
